Organism: Akanthomyces lecanii. Proteins placed by automatic annotation (unreviewed entries).

Sub-pathway: myo-inositol from D-glucose 6-phosphate
Step 1 of 2: inositol-3-phosphate synthase (EC 5.5.1.4). Genes: LLEC1_03938 (A0A179IKE7)
  D-glucose 6-phosphate = 1D-myo-inositol 3-phosphate [RHEA:10716]

Pathway: myo-inositol biosynthesis (polyol metabolism) in Akanthomyces lecanii.
